A KEGG organism pathway
Organism: Magnetovirga frankeli (Prokaryotes > Bacteria > other Gammaproteobacteria > Magnetovirga)
Derived from the reference map by orthology, which does not show that the pathway is active here.
Only part of this genome's gene assignments is listed here.

## Reactions
  D-Glucose 1-phosphate => dTDP-glucose. dTTP + D-Glucose 1-phosphate <=> Diphosphate + dTDP-glucose (R02328, EC 2.7.7.24). Catalysed by glucose-1-phosphate thymidylyltransferase: rfbA (D5125_15895).
  dTDP-glucose => dTDP-4-oxo-6-deoxy-D-glucose. dTDP-glucose <=> dTDP-4-oxo-6-deoxy-D-glucose + H2O (R06513, EC 4.2.1.46). Catalysed by dTDP-glucose 4,6-dehydratase: rfbB (D5125_15885).

The pathway described above: Acarbose and validamycin biosynthesis - Magnetovirga frankeli
KEGG pathway mfra00525
Class: Metabolism > Biosynthesis of other secondary metabolites
